A KEGG organism pathway
Organism: Caulobacter vibrioides NA1000 (Prokaryotes > Bacteria > Alphaproteobacteria > Caulobacter)
Projected from a reference pathway through KEGG orthologs, so not all of it need apply to this organism.

Reaction sequence 1:
Step 1: L-Histidine => Urocanate. L-Histidine <=> Urocanate + Ammonia (R01168, EC 4.3.1.3). Catalysed by histidine ammonia-lyase: CCNA_01010.
Step 2: Urocanate => 4-Imidazolone-5-propanoate. 4-Imidazolone-5-propanoate <=> Urocanate + H2O (R02914, EC 4.2.1.49). Catalysed by urocanate hydratase: CCNA_01008.
Step 3: 4-Imidazolone-5-propanoate => N-Formimino-L-glutamate. 4-Imidazolone-5-propanoate + H2O <=> N-Formimino-L-glutamate (R02288, EC 3.5.2.7). Catalysed by imidazolonepropionase: CCNA_01011.
Step 4: N-Formimino-L-glutamate => N-Formyl-L-glutamate. N-Formimino-L-glutamate + H2O <=> N-Formyl-L-glutamate + Ammonia (R02286, EC 3.5.3.13). Catalysed by formimidoylglutamate deiminase: CCNA_01012.
Step 5: N-Formyl-L-glutamate => L-Glutamate. N-Formyl-L-glutamate + H2O <=> Formate + L-Glutamate (R00525, EC 3.5.1.68). Catalysed by N-formylglutamate deformylase: CCNA_01009.

Reaction sequence 2 (genes listed for only part of it):
Step 1: 5-Phospho-alpha-D-ribose 1-diphosphate <=> 1-(5-Phospho-D-ribosyl)-ATP. 1-(5-Phospho-D-ribosyl)-ATP + Diphosphate <=> ATP + 5-Phospho-alpha-D-ribose 1-diphosphate (R01071, EC 2.4.2.17). Catalysed by ATP phosphoribosyltransferase: CCNA_03626; ATP phosphoribosyltransferase regulatory subunit: CCNA_03627.
Step 2: 1-(5-Phospho-D-ribosyl)-ATP => Phosphoribosyl-AMP. 1-(5-Phospho-D-ribosyl)-ATP + H2O <=> Phosphoribosyl-AMP + Diphosphate (R04035, EC 3.6.1.31). Catalysed by phosphoribosyl-ATP pyrophosphohydrolase: CCNA_03854.
Step 3: Phosphoribosyl-AMP => 5-(5-Phospho-D-ribosylaminoformimino)-1-(5-phosphoribosyl)-imidazole-4-carboxamide. Phosphoribosyl-AMP + H2O <=> 5-(5-Phospho-D-ribosylaminoformimino)-1-(5-phosphoribosyl)-imidazole-4-carboxamide (R04037, EC 3.5.4.19). Catalysed by phosphoribosyl-AMP cyclohydrolase: CCNA_00489.
Step 4: 5-(5-Phospho-D-ribosylaminoformimino)-1-(5-phosphoribosyl)-imidazole-4-carboxamide <=> N-(5'-Phospho-D-1'-ribulosylformimino)-5-amino-1-(5''-phospho-D-ribosyl)-4-imidazolecarboxamide (R04640, EC 5.3.1.16). Catalysed by phosphoribosylformimino-5-aminoimidazole carboxamide ribotide isomerase: CCNA_03852.
Step 5: N-(5'-Phospho-D-1'-ribulosylformimino)-5-amino-1-(5''-phospho-D-ribosyl)-4-imidazolecarboxamide => D-erythro-1-(Imidazol-4-yl)glycerol 3-phosphate. N-(5'-Phospho-D-1'-ribulosylformimino)-5-amino-1-(5''-phospho-D-ribosyl)-4-imidazolecarboxamide + L-Glutamine <=> D-erythro-1-(Imidazol-4-yl)glycerol 3-phosphate + 1-(5'-Phosphoribosyl)-5-amino-4-imidazolecarboxamide + L-Glutamate (R04558, EC 4.3.2.10). Catalysed by imidazole glycerol-phosphate synthase subunit HisF: CCNA_03853; imidazole glycerol-phosphate synthase subunit HisH: CCNA_03851.
Step 6: D-erythro-1-(Imidazol-4-yl)glycerol 3-phosphate => 3-(Imidazol-4-yl)-2-oxopropyl phosphate. D-erythro-1-(Imidazol-4-yl)glycerol 3-phosphate <=> 3-(Imidazol-4-yl)-2-oxopropyl phosphate + H2O (R03457, EC 4.2.1.19). Catalysed by imidazoleglycerol-phosphate dehydratase: CCNA_03850.
Step 7: 3-(Imidazol-4-yl)-2-oxopropyl phosphate <=> L-Histidinol phosphate. L-Histidinol phosphate + 2-Oxoglutarate <=> 3-(Imidazol-4-yl)-2-oxopropyl phosphate + L-Glutamate (R03243, EC 2.6.1.9). Catalysed by histidinol-phosphate aminotransferase: CCNA_01124, CCNA_02306, CCNA_02617.
Step 8: L-Histidinol phosphate => L-Histidinol. Reaction R03013. No gene is listed for this step.
Step 9: L-Histidinol => L-Histidinal. L-Histidinol + NAD+ <=> L-Histidinal + NADH + H+ (R03012, EC 1.1.1.23). Catalysed by histidinol dehydrogenase: CCNA_02431.
Step 10: L-Histidinal => L-Histidine. L-Histidinal + H2O + NAD+ <=> L-Histidine + NADH + H+ (R01163, EC 1.1.1.23). Catalysed by histidinol dehydrogenase: CCNA_02431.

Further reactions:
- L-Glutamate + L-Cysteine => gamma-L-Glutamyl-L-cysteine. ATP + L-Glutamate + L-Cysteine <=> ADP + Orthophosphate + gamma-L-Glutamyl-L-cysteine (R00894, EC 6.3.2.2). Catalysed by glutamate---cysteine ligase: CCNA_03527.
- Imidazole-4-acetaldehyde => Imidazole-4-acetate. Imidazole-4-acetaldehyde + NAD+ + H2O <=> Imidazole-4-acetate + NADH + H+ (R04065, EC 1.2.1.3). Catalysed by aldehyde dehydrogenase (NAD+): CCNA_00424.
- N-Methylhistamine => Methylimidazole acetaldehyde. N-Methylhistamine + H2O + Oxygen <=> Methylimidazole acetaldehyde + Ammonia + Hydrogen peroxide (R04674, EC 1.4.3.4). Catalysed by monoamine oxidase: CCNA_01145, CCNA_02883.

This pathway is Histidine metabolism - Caulobacter vibrioides NA1000.
KEGG pathway ccs00340
Class: Metabolism > Amino acid metabolism

Modules complete in this genome:
- Histidine degradation, histidine => N-formiminoglutamate => glutamate (M00045)
